Organism: Arabidopsis thaliana
Source: MapMan bin assignment (MapMan store resource 532)

Genes assigned to this bin (1):
- CPSRP54 (chloroplast signal recognition particle 54 kDa subunit)

MapMan bin: Protein translocation > chloroplast > thylakoid membrane SRP insertion system > SRP43-SRP54 transit complex > component cpSRP54
Identifier: 23.1.7.3.2
Parent bin: Protein translocation > chloroplast > thylakoid membrane SRP insertion system > SRP43-SRP54 transit complex
